PHAs Metabolism in Amycolatopsis marina CGMCC 4 3568
Subsystem of EMBL GEMs Amycolatopsis marina CGMCC 4 3568, a genome-scale metabolic model of Amycolatopsis marina CGMCC 4 3568. It holds 20 reactions and 3 genes.
The model file names no subsystems; reactions are grouped by the subsystem or pathway that their identifiers have in BiGG, VMH, KEGG or MetaCyc, so a group may be only a fragment of its pathway.

reaction | equation | compartment | EC | gene rule | PMID
3HAACOAT120: 3 Hydroxyacyl ACPCoA Transacylase | (R)-3-Hydroxydodecanoyl-[acyl-carrier protein] + CoA ⇌ Acyl carrier protein + (R)-3-Hydroxydodecanoyl-CoA | cytosol | - | - | -
3HAACOAT140: 3 Hydroxyacyl ACPCoA Transacylase | (R)-3-Hydroxytetradecanoyl-[acyl-carrier protein] + CoA ⇌ Acyl carrier protein + (R)-3-hydroxytetradecanoyl-coa | cytosol | - | - | -
3HAACOAT80: 3 Hydroxyacyl ACPCoA Transacylase | (R)-3-Hydroxyoctanoyl-[acyl-carrier protein] + CoA ⇌ Acyl carrier protein + (R)-Hydroxyoctanoyl-CoA | cytosol | - | - | -
PHAPC80 | (R)-Hydroxyoctanoyl-CoA + Medium-chain length Polyhydroxyalkanoate growing. → CoA + C8:0-Medium-chain length Polyhydroxyalkanoate. | cytosol | - | WP_091670420.1 | -
DPHAPC80 | CoA + C8:0-Medium-chain length Polyhydroxyalkanoate. → (R)-Hydroxyoctanoyl-CoA + Medium-chain length Polyhydroxyalkanoate growing. | cytosol | - | WP_091679255.1 | -
RHACOAR80: 3R  3 Hydroxyacyl CoANADP oxidoreductase | 3-Oxooctanoyl-CoA + H+ + NADPH ⇌ NADP+ + (R)-Hydroxyoctanoyl-CoA | cytosol | 1.1.1.36 | WP_091672849.1 | -
PHAPC100 | (R)-Hydroxydecanoyl-CoA + Medium-chain length Polyhydroxyalkanoate growing. → CoA + C10:0-Medium-chain length Polyhydroxyalkanoate. | cytosol | - | WP_091670420.1 | -
DPHAPC100 | CoA + C10:0-Medium-chain length Polyhydroxyalkanoate. → (R)-Hydroxydecanoyl-CoA + Medium-chain length Polyhydroxyalkanoate growing. | cytosol | - | WP_091679255.1 | -
PHAPC120 | (R)-3-Hydroxydodecanoyl-CoA + Medium-chain length Polyhydroxyalkanoate growing. → CoA + C12:0-Medium-chain length Polyhydroxyalkanoate. | cytosol | - | WP_091670420.1 | -
DPHAPC120 | CoA + C12:0-Medium-chain length Polyhydroxyalkanoate. → (R)-3-Hydroxydodecanoyl-CoA + Medium-chain length Polyhydroxyalkanoate growing. | cytosol | - | WP_091679255.1 | -
RHACOAR120: R  Hydroxyacyl CoANADP oxidoreductase | 3-Oxododecanoyl-CoA + H+ + NADPH ⇌ NADP+ + (R)-3-Hydroxydodecanoyl-CoA | cytosol | - | WP_091672849.1 | -
PHAPC121 | (R)-Hydroxydodecanoyl-5-en-CoA + Medium-chain length Polyhydroxyalkanoate growing. → CoA + C12:1-Medium-chain length Polyhydroxyalkanoate. | cytosol | - | WP_091670420.1 | -
DPHAPC121 | CoA + C12:1-Medium-chain length Polyhydroxyalkanoate. → (R)-Hydroxydodecanoyl-5-en-CoA + Medium-chain length Polyhydroxyalkanoate growing. | cytosol | - | WP_091679255.1 | -
PHAPC140 | (R)-3-hydroxytetradecanoyl-coa + Medium-chain length Polyhydroxyalkanoate growing. → CoA + C14:0-Medium-chain length Polyhydroxyalkanoate. | cytosol | - | WP_091670420.1 | -
DPHAPC140 | CoA + C14:0-Medium-chain length Polyhydroxyalkanoate. → (R)-3-hydroxytetradecanoyl-coa + Medium-chain length Polyhydroxyalkanoate growing. | cytosol | - | WP_091679255.1 | -
RHACOAR140: 3R  3 Hydroxyacyl CoANADP oxidoreductase | 3-Oxotetradecanoyl-CoA + H+ + NADPH ⇌ NADP+ + (R)-3-hydroxytetradecanoyl-coa | cytosol | 1.1.1.36 | WP_091672849.1 | -
PHAPC141 | (R)-3-hydroxy-cis-myristol-7-eoyl-CoA + Medium-chain length Polyhydroxyalkanoate growing. → CoA + C14:1-Medium-chain length Polyhydroxyalkanoate. | cytosol | - | WP_091670420.1 | -
DPHAPC141 | CoA + C14:1-Medium-chain length Polyhydroxyalkanoate. → (R)-3-hydroxy-cis-myristol-7-eoyl-CoA + Medium-chain length Polyhydroxyalkanoate growing. | cytosol | - | WP_091679255.1 | -
PHAPC60 | (R)-Hydroxyhexanoyl-CoA + Medium-chain length Polyhydroxyalkanoate growing. → CoA + C6:0-Medium-chain length Polyhydroxyalkanoate | cytosol | - | WP_091670420.1 | -
DPHAPC60 | CoA + C6:0-Medium-chain length Polyhydroxyalkanoate → (R)-Hydroxyhexanoyl-CoA + Medium-chain length Polyhydroxyalkanoate growing. | cytosol | - | WP_091679255.1 | -

Genes: WP_091679255.1, WP_091670420.1, WP_091672849.1